1870995.7 (emmamglass/ProbioticsAndWomensHealth): Selenocompound metabolism
Organism: Actinotignum timonense
6 reactions and 13 genes.
The model file names no subsystems; reactions are grouped by the subsystem or pathway that their identifiers have in BiGG, VMH, KEGG or MetaCyc, so a group may be only a fragment of its pathway.
Gene identifiers with a prefix, such as tum:CBW65_19860, appear to be sequence matches in KEGG and can belong to other species.

1. Hydrogen selenide:NADP+ oxidoreductase (rxn32752_c), EC 1.8.1.-, 1.8.1.9
   3 NADPH + Selenite + 4 H+ <-> 3 NADP + Selenide + 3 H2O  (cytosol)
   Genes: tum:CBW65_19860 or req:REQ_25220 or asg:FB03_06540 or cmr:Cycma_1744

2. Selenide,Water Dikinase (rxn27531_c), EC 2.7.9.3
   H2O + ATP + Selenide <-> Selenophosphate + Phosphate + AMP + H+  (cytosol)
   Genes: tni:TVNIR_2414

3. methaneselenol:NADP+ oxidoreductase (rxn16213_c), EC 1.8.1.9
   Methylselenic acid + 2 NADPH + 3 H+ <-> Methaneselenol + 2 H2O + 2 NADP  (cytosol)
   Genes: tum:CBW65_19860 or req:REQ_25220 or asg:FB03_06540 or cmr:Cycma_1744

4. ATP:selenate adenylyltransferase (rxn23129_c), EC 2.7.7.4
   Selenate + ATP <-> PPi + Adenylylselenate  (cytosol)
   Genes: rpt:Rpal_0824 or alus:STSP2_00020 or brad:BF49_4252 or pcay:FRD00_13355 or nmv:NITMOv2_0338

5. Selenocystathionine L-homocysteine-lyase (deaminating) (rxn03379_c), EC 4.4.1.8
   Selenocystathionine + H2O <-> Selenohomocysteine + NH3 + Pyruvate  (cytosol)
   Genes: asg:FB03_02980 or asg:FB03_05160

6. 5-methyltetrahydropteroyltri-L-glutamate:L-selenohomocysteine Se-methyltransferase (rxn16206_c), EC 2.1.1.13, 2.1.1.14
   5-Methyltetrahydropteroyltri-L-glutamate + Selenohomocysteine <-> Tetrahydropteroyltri-L-glutamate + Selenomethionine  (cytosol)
   Genes: asg:FB03_04705

Genes: tum:CBW65_19860, req:REQ_25220, asg:FB03_06540, cmr:Cycma_1744, rpt:Rpal_0824, alus:STSP2_00020, brad:BF49_4252, pcay:FRD00_13355, nmv:NITMOv2_0338, asg:FB03_02980, asg:FB03_05160, tni:TVNIR_2414, asg:FB03_04705